Purine metabolism - Engelhardtia mirabilis
KEGG pathway pbap00230
Organism: Engelhardtia mirabilis (Prokaryotes > Bacteria > Planctomycetota > Engelhardtia)
Projected from a reference pathway through KEGG orthologs, so not all of it need apply to this organism.
Only part of this genome's gene assignments is listed here.
Class: Metabolism > Nucleotide metabolism

[De novo purine biosynthesis, PRPP + glutamine => IMP (module M00048, complete in this genome)]
Step 1: 5-Phospho-alpha-D-ribose 1-diphosphate + L-Glutamine => 5-Phosphoribosylamine. 5-Phosphoribosylamine + Diphosphate + L-Glutamate <=> L-Glutamine + 5-Phospho-alpha-D-ribose 1-diphosphate + H2O (R01072, EC 2.4.2.14). Catalysed by amidophosphoribosyltransferase: purF (Pla133_00550).
Step 2: 5-Phosphoribosylamine => 5'-Phosphoribosylglycinamide. ATP + 5-Phosphoribosylamine + Glycine <=> ADP + Orthophosphate + 5'-Phosphoribosylglycinamide (R04144, EC 6.3.4.13). Catalysed by phosphoribosylamine---glycine ligase: purD (Pla133_24140).
Step 3: 5'-Phosphoribosylglycinamide => 5'-Phosphoribosyl-N-formylglycinamide. 10-Formyltetrahydrofolate + 5'-Phosphoribosylglycinamide <=> Tetrahydrofolate + 5'-Phosphoribosyl-N-formylglycinamide (R04325, EC 2.1.2.2). Catalysed by phosphoribosylglycinamide formyltransferase 1: purN (Pla133_23000).
Step 4: 5'-Phosphoribosyl-N-formylglycinamide => 2-(Formamido)-N1-(5'-phosphoribosyl)acetamidine. ATP + 5'-Phosphoribosyl-N-formylglycinamide + L-Glutamine + H2O <=> ADP + Orthophosphate + 2-(Formamido)-N1-(5'-phosphoribosyl)acetamidine + L-Glutamate (R04463, EC 6.3.5.3). Catalysed by phosphoribosylformylglycinamidine synthase subunit PurQ / glutaminase: purQ (Pla133_24170); phosphoribosylformylglycinamidine synthase subunit PurSL: purL (Pla133_24180).
Step 5: 2-(Formamido)-N1-(5'-phosphoribosyl)acetamidine => Aminoimidazole ribotide. ATP + 2-(Formamido)-N1-(5'-phosphoribosyl)acetamidine <=> ADP + Orthophosphate + Aminoimidazole ribotide (R04208, EC 6.3.3.1). Catalysed by phosphoribosylformylglycinamidine cyclo-ligase: purM (Pla133_26450).
Step 6: Aminoimidazole ribotide => 5-Carboxyamino-1-(5-phospho-D-ribosyl)imidazole. ATP + Aminoimidazole ribotide + HCO3- <=> ADP + Orthophosphate + 5-Carboxyamino-1-(5-phospho-D-ribosyl)imidazole (R07404, EC 6.3.4.18). Catalysed by 5-(carboxyamino)imidazole ribonucleotide synthase: purK (Pla133_46790).
Step 7: 5-Carboxyamino-1-(5-phospho-D-ribosyl)imidazole <=> 1-(5-Phospho-D-ribosyl)-5-amino-4-imidazolecarboxylate (R07405, EC 5.4.99.18). Catalysed by 5-(carboxyamino)imidazole ribonucleotide mutase: purE (Pla133_46780).
Step 8: 1-(5-Phospho-D-ribosyl)-5-amino-4-imidazolecarboxylate <=> 1-(5'-Phosphoribosyl)-5-amino-4-(N-succinocarboxamide)-imidazole. ATP + 1-(5-Phospho-D-ribosyl)-5-amino-4-imidazolecarboxylate + L-Aspartate <=> ADP + Orthophosphate + 1-(5'-Phosphoribosyl)-5-amino-4-(N-succinocarboxamide)-imidazole (R04591, EC 6.3.2.6). Catalysed by phosphoribosylaminoimidazole-succinocarboxamide synthase: purC (Pla133_25420).
Step 9: 1-(5'-Phosphoribosyl)-5-amino-4-(N-succinocarboxamide)-imidazole <=> 1-(5'-Phosphoribosyl)-5-amino-4-imidazolecarboxamide. 1-(5'-Phosphoribosyl)-5-amino-4-(N-succinocarboxamide)-imidazole <=> Fumarate + 1-(5'-Phosphoribosyl)-5-amino-4-imidazolecarboxamide (R04559, EC 4.3.2.2). Catalysed by adenylosuccinate lyase: purB (Pla133_13730).
Step 10: 1-(5'-Phosphoribosyl)-5-amino-4-imidazolecarboxamide => 1-(5'-Phosphoribosyl)-5-formamido-4-imidazolecarboxamide. 10-Formyltetrahydrofolate + 1-(5'-Phosphoribosyl)-5-amino-4-imidazolecarboxamide <=> Tetrahydrofolate + 1-(5'-Phosphoribosyl)-5-formamido-4-imidazolecarboxamide (R04560, EC 2.1.2.3). Catalysed by phosphoribosylaminoimidazolecarboxamide formyltransferase / IMP cyclohydrolase: purH (Pla133_50970).
Step 11: 1-(5'-Phosphoribosyl)-5-formamido-4-imidazolecarboxamide <=> IMP. IMP + H2O <=> 1-(5'-Phosphoribosyl)-5-formamido-4-imidazolecarboxamide (R01127, EC 3.5.4.10). Catalysed by phosphoribosylaminoimidazolecarboxamide formyltransferase / IMP cyclohydrolase: purH.

[Guanine ribonucleotide biosynthesis, IMP => GDP,GTP (module M00050, complete in this genome)]
Step 1: IMP => Xanthosine 5'-phosphate. IMP + NAD+ + H2O <=> Xanthosine 5'-phosphate + NADH + H+ (R01130, EC 1.1.1.205). Catalysed by IMP dehydrogenase: guaB_2 (Pla133_21150).
Step 2: Xanthosine 5'-phosphate => GMP. ATP + Xanthosine 5'-phosphate + Ammonia <=> AMP + Diphosphate + GMP (R01230, EC 6.3.5.2). Catalysed by GMP synthase (glutamine-hydrolysing): guaA_1 (Pla133_00270), guaA_2 (Pla133_21160), guaA_3 (Pla133_36590). Alternatively: ATP + Xanthosine 5'-phosphate + L-Glutamine + H2O <=> AMP + Diphosphate + GMP + L-Glutamate (R01231, EC 6.3.5.2). Catalysed by GMP synthase (glutamine-hydrolysing): guaA_1, guaA_2, guaA_3.
Step 3: GMP <=> GDP. ATP + GMP <=> ADP + GDP (R00332, EC 2.7.4.8). Catalysed by guanylate kinase: gmk (Pla133_48160).
Step 4: GDP <=> GTP. ATP + GDP <=> ADP + GTP (R00330, EC 2.7.4.6). Catalysed by nucleoside-diphosphate kinase: ndk (Pla133_24250).

[Adenine ribonucleotide biosynthesis, IMP => ADP,ATP (module M00049, complete in this genome)]
Step 1: IMP => N6-(1,2-Dicarboxyethyl)-AMP. GTP + IMP + L-Aspartate <=> GDP + Orthophosphate + N6-(1,2-Dicarboxyethyl)-AMP (R01135, EC 6.3.4.4). Catalysed by adenylosuccinate synthase: purA (Pla133_41150).
Step 2: N6-(1,2-Dicarboxyethyl)-AMP => AMP. N6-(1,2-Dicarboxyethyl)-AMP <=> Fumarate + AMP (R01083, EC 4.3.2.2). Catalysed by adenylosuccinate lyase: purB.
Step 3: AMP <=> ADP. ATP + AMP <=> 2 ADP (R00127, EC 2.7.4.3). Catalysed by adenylate kinase: adk (Pla133_39260).
Step 4: ADP <=> ATP. ATP + NDP <=> ADP + Nucleoside triphosphate (R00331, EC 2.7.4.6). Catalysed by nucleoside-diphosphate kinase: ndk.

[Deoxyribonucleotide biosynthesis, ADP/GDP/CDP/UDP => dATP/dGTP/dCTP/dUTP (module M00053, complete in this genome)]
Step 1: ADP => dADP. dADP + Thioredoxin disulfide + H2O <=> Thioredoxin + ADP (R02017, EC 1.17.4.1). Catalysed by ribonucleoside-diphosphate reductase alpha chain: nrdA (Pla133_38110); ribonucleoside-diphosphate reductase beta chain: nrdB (Pla133_38100).
Step 2: dADP <=> dATP. ATP + dADP <=> ADP + dATP (R01137, EC 2.7.4.6). Catalysed by nucleoside-diphosphate kinase: ndk.
Step 3: New starting compound: GDP => dGDP. dGDP + Thioredoxin disulfide + H2O <=> GDP + Thioredoxin (R02019, EC 1.17.4.1). Catalysed by ribonucleoside-diphosphate reductase alpha chain: nrdA; ribonucleoside-diphosphate reductase beta chain: nrdB.
Step 4: dGDP <=> dGTP. ATP + dGDP <=> ADP + dGTP (R01857, EC 2.7.4.6). Catalysed by nucleoside-diphosphate kinase: ndk.
Step 5: New starting compound: CDP => dCDP. dCDP + Thioredoxin disulfide + H2O <=> Thioredoxin + CDP (R02024, EC 1.17.4.1). Catalysed by ribonucleoside-diphosphate reductase alpha chain: nrdA; ribonucleoside-diphosphate reductase beta chain: nrdB.
Step 6: dCDP => dCTP. ATP + dCDP <=> ADP + dCTP (R02326, EC 2.7.4.6). Catalysed by nucleoside-diphosphate kinase: ndk.
Step 7: New starting compound: UDP => dUDP. dUDP + Thioredoxin disulfide + H2O <=> Thioredoxin + UDP (R02018, EC 1.17.4.1). Catalysed by ribonucleoside-diphosphate reductase alpha chain: nrdA; ribonucleoside-diphosphate reductase beta chain: nrdB.
Step 8: dUDP => dUTP. ATP + dUDP <=> ADP + dUTP (R02331, EC 2.7.4.6). Catalysed by nucleoside-diphosphate kinase: ndk.

[Further reactions]
  Adenosine => Inosine. Adenosine + H2O <=> Inosine + Ammonia (R01560, EC 3.5.4.4). Catalysed by adenosine deaminase: add2 (Pla133_28390); purine-nucleoside/S-methyl-5'-thioadenosine phosphorylase / adenosine deaminase: yfiH (Pla133_05080).
  Inosine <=> Hypoxanthine. Inosine + Orthophosphate <=> Hypoxanthine + alpha-D-Ribose 1-phosphate (R01863, EC 2.4.2.1). Catalysed by purine-nucleoside phosphorylase: punA_1 (Pla133_01080), punA_2 (Pla133_23010); purine-nucleoside/S-methyl-5'-thioadenosine phosphorylase / adenosine deaminase: yfiH.
  Hypoxanthine => Xanthine. Hypoxanthine + NAD+ + H2O <=> Xanthine + NADH + H+ (R01768, EC 1.17.1.4). Catalysed by xanthine dehydrogenase YagS FAD-binding subunit: hcrB_2 (Pla133_49170); xanthine dehydrogenase small subunit: ndhF (Pla133_32370); xanthine dehydrogenase YagT iron-sulfur-binding subunit: cutS (Pla133_49190).
  Xanthine => Urate. Xanthine + NAD+ + H2O <=> Urate + NADH + H+ (R02103, EC 1.17.1.4). Catalysed by xanthine dehydrogenase YagS FAD-binding subunit: hcrB_2; xanthine dehydrogenase small subunit: ndhF; xanthine dehydrogenase YagT iron-sulfur-binding subunit: cutS.
  Guanosine <=> Guanine. Guanosine + Orthophosphate <=> Guanine + alpha-D-Ribose 1-phosphate (R02147, EC 2.4.2.1). Catalysed by purine-nucleoside phosphorylase: punA_1, punA_2; purine-nucleoside/S-methyl-5'-thioadenosine phosphorylase / adenosine deaminase: yfiH.
  D-Ribose 5-phosphate => 5-Phospho-alpha-D-ribose 1-diphosphate. ATP + D-Ribose 5-phosphate <=> AMP + 5-Phospho-alpha-D-ribose 1-diphosphate (R01049, EC 2.7.6.1). Catalysed by ribose-phosphate pyrophosphokinase: prs2 (Pla133_02980), prs (Pla133_40100).
  1-(5'-Phosphoribosyl)-5-amino-4-imidazolecarboxamide <=> 5-Amino-4-imidazolecarboxyamide. 1-(5'-Phosphoribosyl)-5-amino-4-imidazolecarboxamide + Diphosphate <=> 5-Amino-4-imidazolecarboxyamide + 5-Phospho-alpha-D-ribose 1-diphosphate (R04378, EC 2.4.2.7). Catalysed by adenine phosphoribosyltransferase: apt (Pla133_08060).
  Hypoxanthine => IMP. IMP + Diphosphate <=> Hypoxanthine + 5-Phospho-alpha-D-ribose 1-diphosphate (R01132, EC 2.4.2.8). Catalysed by hypoxanthine phosphoribosyltransferase: hpt (Pla133_20160).
  Adenine <=> Deoxyadenosine. Deoxyadenosine + Orthophosphate <=> Adenine + 2-Deoxy-D-ribose 1-phosphate (R02557, EC 2.4.2.1). Catalysed by purine-nucleoside phosphorylase: punA_1, punA_2.
  dAMP <=> dADP. ATP + dAMP <=> ADP + dADP (R01547, EC 2.7.4.3). Catalysed by adenylate kinase: adk.
  Deoxyadenosine => Deoxyinosine. Deoxyadenosine + H2O <=> Deoxyinosine + Ammonia (R02556, EC 3.5.4.4). Catalysed by adenosine deaminase: add2.
  Deoxyinosine <=> Hypoxanthine. Deoxyinosine + Orthophosphate <=> Hypoxanthine + 2-Deoxy-D-ribose 1-phosphate (R02748, EC 2.4.2.1). Catalysed by purine-nucleoside phosphorylase: punA_1, punA_2.
  AMP <=> Adenine. AMP + Diphosphate <=> Adenine + 5-Phospho-alpha-D-ribose 1-diphosphate (R00190, EC 2.4.2.7). Catalysed by adenine phosphoribosyltransferase: apt.
  Adenosine <=> Adenine. Adenosine + Orthophosphate <=> Adenine + alpha-D-Ribose 1-phosphate (R01561, EC 2.4.2.1). Catalysed by purine-nucleoside phosphorylase: punA_1, punA_2; purine-nucleoside/S-methyl-5'-thioadenosine phosphorylase / adenosine deaminase: yfiH.
  Xanthine => Xanthosine 5'-phosphate. Xanthosine 5'-phosphate + Diphosphate <=> Xanthine + 5-Phospho-alpha-D-ribose 1-diphosphate (R02142, EC 2.4.2.8). Catalysed by hypoxanthine phosphoribosyltransferase: hpt.
  Xanthosine <=> Xanthine. Xanthosine + Orthophosphate <=> Xanthine + alpha-D-Ribose 1-phosphate (R02297, EC 2.4.2.1). Catalysed by purine-nucleoside phosphorylase: punA_1, punA_2.
  P1,P4-Bis(5'-adenosyl)tetraphosphate => ADP. P1,P4-Bis(5'-adenosyl)tetraphosphate + H2O <=> 2 ADP (R00125, EC 3.6.1.41). Catalysed by bis(5'-nucleosyl)-tetraphosphatase (symmetrical): apaH (Pla133_27050).
  Guanine => GMP. GMP + Diphosphate <=> Guanine + 5-Phospho-alpha-D-ribose 1-diphosphate (R01229, EC 2.4.2.8). Catalysed by hypoxanthine phosphoribosyltransferase: hpt.
  dGTP => dGMP. dGTP + H2O <=> dGMP + Diphosphate (R01855, EC 3.6.1.-). Catalysed by XTP/dITP diphosphohydrolase: Pla133_07970.
  dGMP <=> dGDP. ATP + dGMP <=> ADP + dGDP (R02090, EC 2.7.4.8). Catalysed by guanylate kinase: gmk.
  N6-Succino-2-amino-2'-deoxyadenylate => dZMP. N6-Succino-2-amino-2'-deoxyadenylate <=> dZMP + Fumarate (R12851, EC 4.3.2.2). Catalysed by adenylosuccinate lyase: purB.
  dZMP => dZDP. dZMP + ATP <=> dZDP + ADP (R12852, EC 2.7.4.8). Catalysed by guanylate kinase: gmk.
  dZDP => dZTP. dZDP + ATP <=> dZTP + ADP (R12853, EC 2.7.4.6). Catalysed by nucleoside-diphosphate kinase: ndk.
  Deoxyguanosine <=> Guanine. Deoxyguanosine + Orthophosphate <=> Guanine + 2-Deoxy-D-ribose 1-phosphate (R01969, EC 2.4.2.1). Catalysed by purine-nucleoside phosphorylase: punA_1, punA_2.
  dGTP => Deoxyguanosine. dGTP + H2O <=> Deoxyguanosine + Triphosphate (R01856, EC 3.1.5.1). Catalysed by dGTPase: dgt (Pla133_47220).
  Guanosine 3'-diphosphate 5'-triphosphate <=> Guanosine 3',5'-bis(diphosphate). Guanosine 3'-diphosphate 5'-triphosphate + H2O <=> Guanosine 3',5'-bis(diphosphate) + Orthophosphate (R03409, EC 3.6.1.11, 3.6.1.40). Catalysed by exopolyphosphatase / guanosine-5'-triphosphate,3'-diphosphate pyrophosphatase: ppx (Pla133_23190), gppA (Pla133_28230).
  IDP <=> ITP. ATP + IDP <=> ADP + ITP (R00722, EC 2.7.4.6). Catalysed by nucleoside-diphosphate kinase: ndk.
  ITP => IMP. ITP + H2O <=> IMP + Diphosphate (R00720, EC 3.6.1.66). Catalysed by XTP/dITP diphosphohydrolase: Pla133_07970.
  ADP-ribose => D-Ribose 5-phosphate. ADP-ribose + H2O <=> AMP + D-Ribose 5-phosphate (R01054, EC 3.6.1.13, 3.6.1.-). Catalysed by ADP-ribose diphosphatase: nudF_1 (Pla133_20130), nudF_2 (Pla133_21120).
  alpha-D-Ribose 1-phosphate <=> D-Ribose 5-phosphate (R01057, EC 5.4.2.7). Catalysed by phosphopentomutase: deoB (Pla133_01000).
  XTP => Xanthosine 5'-phosphate. XTP + H2O <=> Xanthosine 5'-phosphate + Diphosphate (R02720, EC 3.6.1.66). Catalysed by XTP/dITP diphosphohydrolase: Pla133_07970.
  dIDP <=> dITP. ATP + dIDP <=> ADP + dITP (R03530, EC 2.7.4.6). Catalysed by nucleoside-diphosphate kinase: ndk.
  dITP => 2'-Deoxyinosine 5'-phosphate. dITP + H2O <=> 2'-Deoxyinosine 5'-phosphate + Diphosphate (R03531, EC 3.6.1.66). Catalysed by XTP/dITP diphosphohydrolase: Pla133_07970.
  Sulfate => Adenylyl sulfate. ATP + Sulfate <=> Diphosphate + Adenylyl sulfate (R00529, EC 2.7.7.4). Catalysed by sulfate adenylyltransferase: sat (Pla133_08990).
  Adenylyl sulfate => 3'-Phosphoadenylyl sulfate. ATP + Adenylyl sulfate <=> ADP + 3'-Phosphoadenylyl sulfate (R00509, EC 2.7.1.25). Catalysed by adenylylsulfate kinase: sat_cysC (Pla133_09010).

[Modules complete in this genome]
  De novo purine biosynthesis, PRPP + glutamine => IMP (M00048)
  Adenine ribonucleotide biosynthesis, IMP => ADP,ATP (M00049)
  Guanine ribonucleotide biosynthesis, IMP => GDP,GTP (M00050)
  Deoxyribonucleotide biosynthesis, ADP/GDP/CDP/UDP => dATP/dGTP/dCTP/dUTP (M00053)
  PRPP biosynthesis, ribose-5P => PRPP (M00005)
